FAD biosynthesis in Belliella buryatensis

Class: Cofactor biosynthesis. Proteins placed by automatic annotation (unreviewed entries).

Sub-pathway: FAD from FMN
Step 1 of 1: FAD synthase (EC 2.7.7.2); riboflavin kinase (EC 2.7.1.26). Genes: SAMN06295967_11158 (A0A239F2V8)
  FMN + ATP + H(+) = FAD + diphosphate [RHEA:17237]
  riboflavin + ATP = FMN + ADP + H(+) [RHEA:14357]
